RNA biosynthesis > RNA polymerase II-dependent transcription > transcription co-activation > SAGA complex > HAT histone acetyltransferase module > component ADA2
Schrenkiella parvula, MapMan bin assignment (PLAZA 5.0)

Identifier: 15.3.4.3.1.2
Parent bin: RNA biosynthesis > RNA polymerase II-dependent transcription > transcription co-activation > SAGA complex > HAT histone acetyltransferase module

Genes assigned to this bin (2):
- Sp7g14950
- Sp3g06670
